MapMan bin: RNA biosynthesis > RNA polymerase II-dependent transcription > transcription elongation > ELONGATOR transcription elongation complex > component ELP1
Species: Oryza brachyantha
Database: MapMan bin assignment (PLAZA 5.0)
Identifier: 15.3.5.2.1
Parent bin: RNA biosynthesis > RNA polymerase II-dependent transcription > transcription elongation > ELONGATOR transcription elongation complex

Genes assigned to this bin (1):
- LOC102703048 (elongator complex protein 1)
